Isoprenoid biosynthesis in Ignavibacterium album JCM 16511

Genome GCF_000258405.1 (Other_Bacteria); 9 of 18 orthologous groups present.

- GpsA, Glycerol-3-phosphate dehydrogenase (COG0240; EC 1.1.1.94): IALB_RS15290 (WP_014561933.1, 331 aa)
- LldD, Isopentenyl-diphosphate delta-isomerase (COG1304; EC 5.3.3.2): IALB_RS08620 (WP_014560591.1, 346 aa), IALB_RS11050 (WP_014561076.1, 337 aa)
- Dxr, 1-deoxy-D-xylulose 5-phosphate reductoisomerase (COG0743; EC 1.1.1.267): IALB_RS01525 (WP_014559181.1, 380 aa)
- IspA, Geranylgeranyl pyrophosphate synthase (COG0142; EC 2.5.1.10): IALB_RS07220 (WP_014560322.1, 326 aa), IALB_RS08615 (WP_014560590.1, 331 aa)
- IspD, 2-C-methyl-D-erythritol 4-phosphate cytidylyltransferase (COG1211; EC 2.7.7.60): IALB_RS01660 (WP_014559210.1, 234 aa)
- IspE, 4-diphosphocytidyl-2-C-methyl-D-erythritol 2-phosphate synthase (COG1947; EC 2.7.1.148): IALB_RS07565 (WP_014560386.1, 279 aa)
- IspF, 2-C-methyl-D-erythritol 2,4-cyclodiphosphate synthase (COG0245; EC 4.6.1.12): IALB_RS11230 (WP_014561114.1, 165 aa)
- IspG, 4-hydroxy-3-methylbut-2-enyl diphosphate synthase IspG/GcpE (COG0821; EC 1.17.7.1;EC 1.17.7.3): IALB_RS01580 (WP_014559193.1, 666 aa)
- IspH, 4-Hydroxy-3-methylbut-2-enyl diphosphate reductase IspH (COG0761; EC 1.17.7.4): IALB_RS02005 (WP_014559279.1, 407 aa)
Not found in this genome: GlpA (COG0578), DAK1 (COG2376), GldA (COG0371), PksG (COG3425), HMG1 (COG1257), ERG12 (COG1577), ERG8 (COG3890), MVD1 (COG3407), Idi (COG1443)
